EMBL GEMs Aquincola tertiaricarbonis MIMtkpLc11: Nucleotide Salvage Pathway
Organism: Aquincola tertiaricarbonis MIMtkpLc11
95 reactions and 74 genes.
The model file names no subsystems; reactions are grouped by the subsystem or pathway that their identifiers have in BiGG, VMH, KEGG or MetaCyc, so a group may be only a fragment of its pathway.

- AMP + ATP <=> 2 ADP in the cytosol. Adenylate kinase (EC 2.7.4.3), encoded by WP_046111266.1.
- AMP + GTP <=> ADP + GDP in the cytosol. Adentylate kinase (GTP) (EC 2.7.4.4), encoded by WP_046111266.1.
- ATP => CAMP + Diphosphate in the cytosol. Adenylate cyclase (EC 4.6.1.1), encoded by WP_046111419.1 or WP_046113085.1 or WP_046113136.1 or WP_052736341.1 or (WP_046113136.1 and WP_046115976.1).
- CAMP + H2O => AMP + H+ in the cytosol. 3',5'-cyclic-nucleotide phosphodiesterase (EC 3.1.4.53), encoded by WP_046113135.1 or WP_046115264.1 or WP_052736287.1.
- ADPribose + H2O => AMP + 2 H+ + Alpha-D-Ribose 5-phosphate in the cytosol. ADPribose diphosphatase (EC 3.6.1.13), encoded by WP_046112428.1 or WP_046113895.1.
- AMP + H2O => Adenine + Alpha-D-Ribose 5-phosphate in the cytosol. AMP nucleosidase (EC 3.2.2.4), encoded by WP_046112760.1.
- Adenine + H+ + H2O => Hypoxanthine + Ammonium in the cytosol. Adenine deaminase (EC 3.5.4.2), encoded by WP_046112726.1.
- H2O + Hypoxanthine + NAD+ => H+ + NADH + Xanthine in the cytosol. Hypoxanthine dehydrogenase (EC 1.17.1.4), encoded by WP_046112022.1 or WP_046113097.1 or WP_046115915.1 or (WP_046114883.1 and WP_046114884.1).
- H2O + NAD+ + Xanthine => H+ + NADH + Urate in the cytosol. Xanthine dehydrogenase (EC 1.17.1.4), encoded by WP_046112022.1 or WP_046113097.1 or WP_046115915.1 or (WP_046114883.1 and WP_046114884.1).
- 5-Phospho-alpha-D-ribose 1-diphosphate + Xanthine => Diphosphate + Xanthosine 5'-phosphate in the cytosol. Xanthine phosphoribosyltransferase (EC 2.4.2.8), encoded by WP_046111452.1.
- H2O + Xanthosine 5'-phosphate => Phosphate + Xanthosine in the cytosol. 5'-nucleotidase (XMP) (EC 3.1.3.5), encoded by WP_046115703.1 or WP_052736305.1.
- Hypoxanthine + 5-Phospho-alpha-D-ribose 1-diphosphate => IMP + Diphosphate in the cytosol. Hypoxanthine phosphoribosyltransferase (Hypoxanthine) (EC 2.4.2.8), encoded by WP_046111452.1.
- Deoxyinosine + Phosphate <=> 2-Deoxy-D-ribose 1-phosphate + Hypoxanthine in the cytosol. Purine-nucleoside phosphorylase (Deoxyinosine) (EC 2.4.2.4), no gene assigned.
- Deoxyguanosine + Phosphate <=> 2-Deoxy-D-ribose 1-phosphate + Guanine in the cytosol. Purine-nucleoside phosphorylase (Deoxyguanosine) (EC 2.4.2.4), no gene assigned.
- Guanine + H+ + H2O => Ammonium + Xanthine in the cytosol. Guanine deaminase (EC 3.5.4.3), encoded by WP_046111740.1 or WP_046114886.1.
- Guanine + 5-Phospho-alpha-D-ribose 1-diphosphate => GMP + Diphosphate in the cytosol. Guanine phosphoribosyltransferase (EC 2.4.2.8), encoded by WP_046111452.1.
- ATP + GMP <=> ADP + GDP in the cytosol. Guanylate kinase (GMP:ATP) (EC 2.7.4.8), encoded by WP_046115468.1.
- GMP + H2O => Guanosine + Phosphate in the cytosol. 5'-nucleotidase (GMP) (EC 3.1.3.5), encoded by WP_046115703.1 or WP_052736305.1.
- Guanosine + Phosphate <=> Guanine + Alpha-D-Ribose 1-phosphate in the cytosol. Purine-nucleoside phosphorylase (Guanosine) (EC 2.4.2.15), no gene assigned.
- 2 ATP + H+ => P1,P4-Bis(5'-adenosyl) tetraphosphate + Diphosphate in the cytosol. Ap4A synthetase (EC 2.7.7), encoded by WP_046114707.1.
- P1,P4-Bis(5'-adenosyl) tetraphosphate + H2O => 2 ADP + 2 H+ in the cytosol. Ap4A hydrolase (EC 3.6.1.41), encoded by WP_046113441.1 or WP_046115562.1.
- ATP + H+ + H2O => ITP + Ammonium in the cytosol. ATP amine hydrolysis (spontaneous) (EC 3.5.4.18), spontaneous (no gene).
- AMP + ITP <=> ADP + IDP in the cytosol. Adentylate kinase (ITP), encoded by WP_046111266.1.
- H2O + ITP => H+ + IDP + Phosphate in the cytosol. Nucleoside-triphosphatase (ITP) (EC 3.6.1.5), encoded by WP_046113499.1 or WP_046114401.1.
- H2O + ITP => H+ + IMP + Diphosphate in the cytosol. Nucleoside triphosphate pyrophosphorylase (itp) (EC 3.6.1.8), encoded by WP_046113813.1.
- Cytosine + H+ + H2O => Ammonium + Uracil in the cytosol. Cytosine deaminase (EC 3.5.4.1), encoded by WP_046112849.1 or WP_052736044.1.
- 5,6-dihydrouracil + NAD+ <=> H+ + NADH + Uracil in the cytosol. Dihydrouracil dehydrogenase (NAD) (EC 1.3.1.1), no gene assigned.
- 5-Phospho-alpha-D-ribose 1-diphosphate + Uracil => Diphosphate + UMP in the cytosol. Uracil phosphoribosyltransferase (EC 2.4.2.9), encoded by WP_046112850.1 or WP_046113535.1 or WP_046115728.1.
- H2O + UMP => Phosphate + Uridine in the cytosol. 5'-nucleotidase (UMP) (EC 3.1.3.5), encoded by WP_046111059.1 or WP_046112510.1 or WP_046115703.1 or WP_052736305.1.
- ATP + Uridine => ADP + H+ + UMP in the cytosol. Uridine kinase  ATPUridine (EC 2.7.1.48), encoded by WP_046114767.1.
- ATP + UMP <=> ADP + UDP in the cytosol. UMP kinase (EC 2.7.4.4), encoded by WP_046111446.1.
- GTP + Uridine => GDP + H+ + UMP in the cytosol. Uridine kinase (GTP:Uridine) (EC 2.7.1.48), encoded by WP_046114767.1.
- 2 GTP => 2 Diphosphate + Cyclic diguanosine monophosphate in the cytosol. Diguanylate cyclase, encoded by WP_046111039.1 or WP_046112270.1 or WP_046113714.1 or WP_046113997.1 or WP_046114975.1 or WP_046115116.1 or WP_046115364.1 or WP_046116122.1 or WP_052736010.1 or WP_052736131.1 or WP_052736171.1 or WP_052736507.1 or WP_083440301.1 or WP_083440514.1 or WP_083440515.1 or WP_083440820.1 or WP_083440838.1.
- GTP + H+ + H2O => Ammonium + XTP in the cytosol. GTP amine hydrolysis (spontaneous), spontaneous (no gene).
- H2O + XTP => H+ + Diphosphate + Xanthosine 5'-phosphate in the cytosol. Nucleoside triphosphate pyrophosphorylase (xtp) (EC 3.6.1.66), encoded by WP_046113813.1.
- GTP => 3',5'-Cyclic GMP + Diphosphate in the cytosol. Guanylate cyclase (EC 4.6.1.2), encoded by WP_046113136.1.
- 3',5'-Cyclic GMP + H2O => GMP + H+ in the cytosol. 3',5'-cyclic-nucleotide phosphodiesterase (EC 3.1.4.35), encoded by WP_046115264.1.
- H2O + 5-Phosphoguanylyl(3->5)guanosine => 2 GMP + H+ in the cytosol. Linear diguanylate phosphodiesterase, no gene assigned.
- ATP + GDP <=> ADP + GTP in the cytosol. Nucleoside-diphosphate kinase (ATP:GDP) (EC 2.7.4.6), encoded by WP_046111266.1 or WP_046111464.1.
- ATP + UDP <=> ADP + UTP in the cytosol. Nucleoside-diphosphate kinase (ATP:UDP) (EC 2.7.4.6), encoded by WP_046111266.1 or WP_046111464.1.
- UTP + Flavodoxin (reduced) - obsolete => DUTP + H2O + Flavodoxin (oxidized) - obsolete in the cytosol. Ribonucleoside-triphosphate reductase (UTP) (flavodoxin), no gene assigned.
- DUTP + H2O => DUMP + H+ + Diphosphate in the cytosol. DUTP diphosphatase (EC 3.6.1.23), encoded by WP_046111754.1.
- DUMP + H2O => Deoxyuridine + Phosphate in the cytosol. 5'-nucleotidase (dUMP) (EC 3.1.3.89), encoded by WP_046112510.1 or WP_046115703.1 or WP_052736305.1.
- ATP + Deoxyuridine => ADP + DUMP + H+ in the cytosol. Deoxyuridine kinase (ATP:Deoxyuridine) (EC 2.7.1.21), no gene assigned.
- DUMP + 5,10-Methylenetetrahydrofolate => 7,8-Dihydrofolate + DTMP in the cytosol. Thymidylate synthase (EC 2.1.1.45), encoded by WP_083440869.1.
- ATP + DTMP <=> ADP + DTDP in the cytosol. DTMP kinase (EC 2.7.4.9), encoded by WP_083440733.1.
- ATP + DTDP <=> ADP + DTTP in the cytosol. Nucleoside-diphosphate kinase (ATP:dTDP) (EC 2.7.4.6), encoded by WP_046111266.1 or WP_046111464.1.
- DTMP + H2O => Phosphate + Thymidine in the cytosol. 5'-nucleotidase (dTMP) (EC 3.1.3.89), encoded by WP_046112510.1 or WP_046115703.1 or WP_052736305.1.
- ATP + Thymidine => ADP + DTMP + H+ in the cytosol. Thymidine kinase (ATP:thymidine) (EC 2.7.1.21), no gene assigned.
- ATP + DUMP <=> ADP + DUDP in the cytosol. Uridylate kinase (dUMP) (EC 2.7.4.9), encoded by WP_046111446.1.
- ATP + DUDP <=> ADP + DUTP in the cytosol. Nucleoside-diphosphate kinase (ATP:dUDP) (EC 2.7.4.6), encoded by WP_046111266.1 or WP_046111464.1.
- ATP + H+ + Nicotinate D-ribonucleotide <=> Deamino-NAD+ + Diphosphate in the cytosol. Nicotinate-nucleotide adenylyltransferase (EC 2.7.7.18), encoded by WP_046111672.1.
- H2O + Xanthosine 5'-phosphate => Phosphate + Xanthosine in the periplasm. 5'-nucleotidase (XMP) (EC 3.1.3.5), encoded by WP_046115132.1.
- H2O + IMP => Inosine + Phosphate in the periplasm. 5'-nucleotidase (IMP) (EC 3.1.3.5), encoded by WP_046115132.1.
- DIMP + H2O => Deoxyinosine + Phosphate in the cytosol. 5'-nucleotidase (dIMP), encoded by WP_046115703.1.
- H2O + UMP => Phosphate + Uridine in the periplasm. 5'-nucleotidase (UMP) (EC 3.1.3.5), encoded by WP_046115132.1.
- DCMP + H2O => Deoxycytidine + Phosphate in the periplasm. 5'-nucleotidase (dCMP) (EC 3.1.3.89), encoded by WP_046115132.1.
- CMP + H2O => Cytidine + Phosphate in the cytosol. 5'-nucleotidase (CMP) (EC 3.1.3.91), encoded by WP_046111059.1 or WP_046115703.1 or WP_052736305.1.
- Cytidine + H+ + H2O => Ammonium + Uridine in the cytosol. Cytidine deaminase (EC 3.5.4.5), encoded by WP_046113018.1.
- ATP + Cytidine => ADP + CMP + H+ in the cytosol. ATP:cytidine 5'-phosphotransferase (EC 2.7.1.48), encoded by WP_046114767.1.
- Cytidine + GTP => CMP + GDP + H+ in the cytosol. Cytidine kinase (GTP) (EC 2.7.1.48), encoded by WP_046114767.1.
- CMP + H2O => Cytidine + Phosphate in the periplasm. 5'-nucleotidase (CMP) (EC 3.1.3.91), encoded by WP_046115132.1.
- DTMP + H2O => Phosphate + Thymidine in the periplasm. 5'-nucleotidase (dTMP) (EC 3.1.3.89), encoded by WP_046115132.1.
- DAMP + H2O => Deoxyadenosine + Phosphate in the periplasm. 5'-nucleotidase (dAMP) (EC 3.1.3.89), encoded by WP_046115132.1.
- AMP + H2O => Adenosine + Phosphate in the cytosol. 5'-nucleotidase (AMP) (EC 3.1.3.5), encoded by WP_046115703.1 or WP_052736305.1.
- Adenosine + H+ + H2O => Inosine + Ammonium in the cytosol. Adenosine deaminase (EC 3.5.4.4), encoded by WP_046114893.1.
- ATP + Inosine => ADP + H+ + IMP in the cytosol. Insosine kinase (EC 2.7.1.73), no gene assigned.
- Adenosine + ATP => ADP + AMP + H+ in the cytosol. Adenosine kinase (EC 2.7.1.74), encoded by WP_046111168.1 or WP_046111266.1.
- AMP + H2O => Adenosine + Phosphate in the periplasm. 5'-nucleotidase (AMP) (EC 3.1.3.5), encoded by WP_046115132.1.
- DGMP + H2O => Deoxyguanosine + Phosphate in the periplasm. 5'-nucleotidase (dGMP) (EC 3.1.3.89), encoded by WP_046115132.1.
- GMP + H2O => Guanosine + Phosphate in the periplasm. 5'-nucleotidase (GMP) (EC 3.1.3.5), encoded by WP_046115132.1.
- GTP + H2O => GDP + H+ + Phosphate in the cytosol. Nucleoside-triphosphatase (GTP) (EC 3.6.5.6), encoded by WP_046113499.1 or WP_046114401.1.
- GTP + H2O => GMP + H+ + Diphosphate in the cytosol. Nucleoside triphosphate pyrophosphorylase (gtp) (EC 3.6.1.8), encoded by WP_046111063.1.
- ADP + Reduced thioredoxin => DADP + H2O + Oxidized thioredoxin in the cytosol. Ribonucleoside-diphosphate reductase (ADP) (EC 1.17.4.1), encoded by WP_046115677.1 or (WP_083440288.1 and WP_083440289.1).
- ATP + DAMP <=> ADP + DADP in the cytosol. Deoxyadenylate kinase (EC 2.7.4.3), encoded by WP_046110812.1 or WP_046111266.1.
- ATP + DADP <=> ADP + DATP in the cytosol. Nucleoside-diphosphate kinase (ATP:dADP) (EC 2.7.4.6), encoded by WP_046111266.1 or WP_046111464.1.
- DATP + H2O => DAMP + H+ + Diphosphate in the cytosol. Nucleoside triphosphate pyrophosphorylase (datp) (EC 3.6.1.19), encoded by WP_046111112.1.
- DAMP + H2O => Deoxyadenosine + Phosphate in the cytosol. 5'-nucleotidase (dAMP) (EC 3.1.3.89), encoded by WP_046115703.1 or WP_052736305.1.
- Deoxyadenosine + H+ + H2O => Deoxyinosine + Ammonium in the cytosol. Deoxyadenosine deaminase (EC 3.5.4.4), encoded by WP_046114893.1.
- GDP + Reduced thioredoxin => DGDP + H2O + Oxidized thioredoxin in the cytosol. Ribonucleoside-diphosphate reductase (GDP) (EC 1.17.4.1), encoded by WP_046115677.1 or (WP_083440288.1 and WP_083440289.1).
- ATP + DGMP <=> ADP + DGDP in the cytosol. Deoxyguanylate kinase (dGMP:ATP) (EC 2.7.4.8), encoded by WP_046115468.1.
- ATP + DGDP <=> ADP + DGTP in the cytosol. Nucleoside-diphosphate kinase (ATP:dGDP) (EC 2.7.4.6), encoded by WP_046111266.1 or WP_046111464.1.
- DGTP + H2O => DGMP + H+ + Diphosphate in the cytosol. Nucleoside triphosphate pyrophosphorylase (dgtp) (EC 3.6.1.19), encoded by WP_046111063.1.
- DGMP + H2O => Deoxyguanosine + Phosphate in the cytosol. 5'-nucleotidase (dGMP) (EC 3.1.3.89), encoded by WP_046115703.1 or WP_052736305.1.
- DGTP + H2O => Deoxyguanosine + Inorganic triphosphate in the cytosol. Nucleoside triphosphate tripolyhydrolase (EC 3.1.5.1), encoded by WP_046114117.1.
- Reduced thioredoxin + UDP => DUDP + H2O + Oxidized thioredoxin in the cytosol. Ribonucleoside-diphosphate reductase (UDP) (EC 1.17.4.1), encoded by WP_046115677.1 or (WP_083440288.1 and WP_083440289.1).
- DCTP + H+ + H2O => DUTP + Ammonium in the cytosol. DCTP deaminase (EC 3.5.4.13), encoded by WP_046111629.1.
- Deoxycytidine + H+ + H2O => Deoxyuridine + Ammonium in the cytosol. Deoxycytidine deaminase (EC 3.5.4.5), encoded by WP_046113018.1.
- ATP + CDP <=> ADP + CTP in the cytosol. Nucleoside-diphosphate kinase (ATP:CDP) (EC 2.7.4.6), encoded by WP_046111266.1 or WP_046111464.1.
- CTP + H2O => CDP + H+ + Phosphate in the cytosol. Nucleoside-triphosphatase (CTP) (EC 3.6.1.5), encoded by WP_046113499.1 or WP_046114401.1.
- CDP + Reduced thioredoxin => DCDP + H2O + Oxidized thioredoxin in the cytosol. Ribonucleoside-diphosphate reductase (CDP) (EC 1.17.4.1), encoded by WP_046115677.1 or (WP_083440288.1 and WP_083440289.1).
- ATP + DCDP <=> ADP + DCTP in the cytosol. Nucleoside-diphosphate kinase (ATP:dCDP) (EC 2.7.4.6), encoded by WP_046111266.1 or WP_046111464.1.
- DCTP + H2O => DCMP + H+ + Diphosphate in the cytosol. Nucleoside triphosphate pyrophosphorylase (dctp) (EC 3.6.1.65), encoded by WP_046111063.1 or WP_046112545.1.
- DCMP + H2O => Deoxycytidine + Phosphate in the cytosol. 5'-nucleotidase (dCMP) (EC 3.1.3.89), encoded by WP_046115703.1 or WP_052736305.1.
- CTP + H2O => CMP + H+ + Diphosphate in the cytosol. Nucleoside triphosphate pyrophosphorylase (ctp) (EC 3.6.1.8), encoded by WP_046111063.1 or WP_046112545.1.